# L484_003817 targets

Organism: Morus notabilis
Source: PlantRegMap
Method: promoter motif matches that lie in conserved elements or pass the FunTFBS conservation filter

Targets with a functional binding site (FunTFBS) (65):
L484_007622 L484_002330 L484_003360 L484_013633 L484_014313 L484_023470 L484_004194 L484_009608 L484_016092 L484_026237 L484_010966 L484_019549 L484_013678 L484_024273 L484_020124 L484_021568 L484_022931 L484_010700 L484_009311 L484_021948 L484_019963 L484_001883 L484_003946 L484_017636 L484_001824
L484_001378 L484_004655 L484_009543 L484_024470 L484_017187 L484_010050 L484_014987 L484_011240 L484_011350 L484_007697 L484_016484 L484_012443 L484_004572 L484_025500 L484_016808 L484_013043 L484_021854 L484_025501 L484_011691 L484_001377 L484_022711 L484_008340 L484_026235 hypothetical L484_010311
L484_015343 L484_016813 L484_011234 L484_021170 L484_012573 L484_009103 L484_009114 L484_019296 L484_002331 L484_019367 L484_011309 L484_008463 L484_004647 L484_015877 L484_002521

Targets with a motif in a conserved element (369):
L484_027727, L484_012643, L484_016693, L484_022912, L484_010858, L484_003010, L484_006585, L484_025992, L484_027686, L484_002517, MLO-like, L484_008161, L484_022043, L484_018089, L484_001918, L484_001418, L484_005743, L484_021164, L484_002803, L484_026166, L484_009061, L484_004815, L484_021480, L484_017829, L484_010980,
L484_014924, L484_010089, L484_021926, L484_021190, L484_001306, L484_000693, L484_001997, L484_025446, L484_020885, L484_022302, L484_016402, L484_016471, L484_020820, L484_007325, L484_008181, L484_002624, L484_022894, L484_026136, L484_010750, L484_017268, L484_021412, L484_013722, L484_001666, L484_009573, L484_017874,
L484_016519, L484_014762, L484_004537, L484_026419, L484_013692, L484_012701, L484_020902, L484_025857, L484_002535, L484_026762, L484_016416, L484_021275, L484_011400, L484_016971, L484_023768, L484_013414, L484_002059, L484_017649, L484_026348, L484_024058, L484_014622, L484_012860, L484_026463, L484_026215, L484_022840,
L484_018816, L484_020130, L484_023590, L484_025248, L484_025691, L484_010255, L484_000837, L484_007465, L484_012291, Putative, L484_012804, L484_024290, L484_025366, L484_022745, L484_026632, L484_008245, L484_014484, L484_014344, L484_003321, L484_019464, L484_009268, L484_005206, L484_007943, L484_017497, L484_022153,
L484_003654, L484_026186, L484_004931, L484_014772, L484_024885, L484_009438, L484_007809, L484_009946, L484_000979, L484_004326, L484_012640, L484_026418, L484_017876, L484_019268, L484_011998, L484_010693, L484_006379, L484_016715, L484_020400, L484_004814, L484_002390, L484_015115, L484_014023, L484_013089, L484_008220,
L484_008934, L484_003804, L484_009455, L484_009514, L484_003694, L484_011107, L484_021143, L484_004049, L484_020002, L484_002832, L484_025148, L484_015387, L484_003504, L484_022538, L484_006094, L484_003676, L484_024238, L484_014194, L484_006892, L484_008135, L484_017728, L484_003356, L484_010723, L484_022352, L484_021173,
L484_014568, L484_016360, L484_002457, L484_015261, L484_008824, L484_003992, L484_006110, L484_010855, L484_015171, L484_003157, L484_012864, L484_022183, L484_017348, L484_017395, L484_003313, L484_014030, L484_013220, L484_022052, L484_027325, L484_015662, L484_006658, L484_013067, L484_015664, L484_003136, L484_005969,
L484_021563, L484_006605, L484_007584, L484_009370, L484_018063, L484_006407, L484_026461, L484_006774, L484_011736, L484_013231, L484_003314, L484_020785, L484_020268, L484_003265, L484_022786, L484_026120, L484_014907, L484_027052, L484_008772, L484_009672, L484_026384, L484_001348, L484_010077, L484_003968, L484_003012,
L484_009113, L484_012742, L484_014811, L484_024398, L484_015352, L484_018140, L484_023450, L484_012261, L484_001516, L484_006410, L484_007315, L484_022699, L484_003337, L484_007585, L484_014684, L484_024684, L484_007124, L484_008428, L484_005394, L484_017581, L484_000858, L484_014022, L484_018815, L484_009805, L484_003153,
L484_008466, L484_026343, L484_001250, L484_001950, L484_025715, L484_008484, L484_015809, L484_009574, L484_024140, L484_025405, L484_010623, L484_005504, L484_012348, L484_011854, L484_022404, L484_019025, L484_027806, L484_014474, L484_026486, L484_018987, L484_009813, L484_010370, L484_023170, L484_012906, L484_009267,
L484_025991, L484_011164, L484_016608, L484_017654, L484_003291, L484_014410, L484_003438, L484_003069, L484_008275, L484_018760, L484_027691, L484_017726, L484_001123, L484_023297, L484_012745, L484_021867, L484_024576, L484_016750, L484_024531, L484_018307, L484_014623, L484_013185, L484_008802, L484_027688, L484_015920,
L484_015374, L484_008369, L484_020286, L484_027433, L484_003829, L484_026878, L484_020572, L484_025010, L484_023303, L484_025921, L484_023449, L484_027585, L484_006109, L484_014021, L484_001652, L484_024112, L484_021919, L484_025532, L484_025315, L484_003067, L484_021885, L484_008823, L484_004621, L484_015295, L484_012082,
L484_014994, L484_008701, L484_003385, L484_010270, L484_027251, L484_026386, L484_003921, L484_014620, L484_008098, L484_015915, L484_006553, L484_008632, L484_006736, L484_004350, L484_001795, L484_024763, L484_027419, L484_019790, L484_012580, L484_022540, L484_012732, L484_013125, L484_009675, L484_027524, L484_022694,
L484_007676, L484_018720, L484_013281, L484_001561, L484_006273, L484_027195, L484_004599, L484_011795, L484_008457, L484_022223, L484_001089, L484_004536, L484_025305, L484_017974, L484_014808, L484_018110, L484_020143, L484_019238, L484_025636, L484_022494, L484_002666, L484_010392, L484_004937, L484_025877, L484_010241,
L484_017824, L484_024677, L484_016389, L484_011926, L484_026842, L484_005058, L484_013215, L484_003935, L484_002982, L484_006704, L484_021685, L484_019606, L484_012661, L484_005486, L484_015696, L484_020649, L484_020426, L484_009955, L484_008392
